Carbohydrate-active enzymes of one genome, by CAZy family (locus or protein name [GenBank protein]).
Glycoside Hydrolases (GH) in 96 proteins; GlycosylTransferases (GT) in 54 proteins; Polysaccharide Lyases (PL) in 7 proteins; Carbohydrate Esterases (CE) in 6 proteins; Auxiliary Activitys (AA) in 1 proteins; Carbohydrate-Binding Modules (CBM) in 22 proteins

GH1
  HV105_23775 [QLP49562.1]
  HV105_25345 [QLP49855.1]
  HV105_24815 [QLP49759.1]
  HV105_23860 [QLP49579.1]
  HV105_17385 [QLP48408.1]
  HV105_21085 (AscB) [QLP49073.1]
  HV105_09085 [QLP46884.1]
  HV105_22475 [QLP49326.1]
  HV105_10795 [QLP47200.1]
GH2
  HV105_25845 (LacZ) [QLP49945.1]
  HV105_16645 [QLP48276.1]
  HV105_03775 (EbgA) [QLP45924.1]
GH3
  HV105_12905 (NagZ) [QLP47586.1]
  HV105_13515 [QLP47699.1]
  HV105_18900 [QLP48676.1]
  HV105_21045 (BglX) [QLP49065.1]
GH4
  HV105_26735 [QLP50098.1]
  HV105_23305 [QLP49478.1]
  HV105_13375 [QLP47673.1]
  HV105_00100 [QLP45244.1]
  HV105_12020 [QLP47425.1]
  HV105_20230 [QLP48913.1]
  HV105_00470 [QLP45312.1]
GH5+CBM35
  HV105_23865 [QLP50746.1]
GH8
  HV105_01145 [QLP45436.1]
  HV105_01195 (BcsZ) [QLP45446.1]
GH13
  HV105_17805 [QLP50679.1]
  HV105_26725 (TreC) [QLP50096.1]
  HV105_00915 [QLP45396.1]
  HV105_17775 [QLP48472.1]
  HV105_15685 (TreY) [QLP48104.1]
  HV105_19605 (AmyA) [QLP48803.1]
GH18
  HV105_13210 [QLP47641.1]
GH18+CBM5
  HV105_05675 [QLP46267.1]
GH19
  HV105_14450 [QLP47870.1]
  HV105_17110 [QLP48359.1]
GH19+CBM73
  HV105_06660 [QLP46455.1]
GH23
  HV105_25730 (MltC) [QLP50765.1]
  HV105_27650 [QLP50273.1]
  HV105_18920 (EmtA) [QLP48680.1]
  HV105_22875 (MltF) [QLP49404.1]
  HV105_05525 (SltY) [QLP46238.1]
  HV105_22595 [QLP49349.1]
GH23+CBM50+CBM50
  HV105_06795 (MltD) [QLP46474.1]
GH24
  HV105_08590 [QLP50578.1]
  HV105_11055 [QLP47246.1]
  HV105_01255 [QLP45457.1]
GH28
  HV105_08990 [QLP46866.1]
  HV105_22495 [QLP49330.1]
GH31
  HV105_00420 (YicI) [QLP45302.1]
  HV105_10820 [QLP47205.1]
GH32
  HV105_30520 [QLP51055.1]
  HV105_24880 [QLP49769.1]
  HV105_09100 [QLP46887.1]
GH36
  HV105_02520 [QLP45695.1]
  HV105_03495 [QLP45872.1]
GH37
  HV105_01265 (TreF) [QLP45459.1]
  HV105_18915 [QLP48679.1]
GH42
  HV105_26910 [QLP50133.1]
  HV105_07990 [QLP46697.1]
GH43
  HV105_06205 [QLP46368.1]
GH43+CBM91
  HV105_23320 [QLP49481.1]
  HV105_13800 [QLP47752.1]
  HV105_03685 [QLP45907.1]
GH53
  HV105_07985 [QLP46696.1]
GH63
  HV105_03750 (YgjK) [QLP45919.1]
GH77
  HV105_01775 (MalQ) [QLP45554.1]
GH78
  HV105_15195 [QLP48010.1]
GH91
  HV105_02615 [QLP45713.1]
GH102
  HV105_24460 (MltA) [QLP49693.1]
GH103
  HV105_23695 (MltB) [QLP49546.1]
GH105
  HV105_22505 [QLP49331.1]
  HV105_19440 [QLP48777.1]
GH108
  HV105_05665 [QLP46265.1]
  HV105_19820 [QLP48844.1]
  HV105_14020 [QLP47791.1]
GH127
  HV105_00835 [QLP45381.1]
GH186
  HV105_12680 (MdoG) [QLP47545.1]
  HV105_14885 [QLP47951.1]
GHnc
  HV105_29965 [QLP50958.1]
  HV105_31360 [QLP51220.1]
  HV105_26025 [QLP49978.1]
  HV105_30885 [QLP51122.1]
  HV105_00920 [QLP45397.1]
  HV105_13675 [QLP47729.1]
  HV105_04675 [QLP46086.1]
  HV105_12855 (YceG) [QLP47577.1]
GT2
  HV105_12685 (MdoH) [QLP47546.1]
  HV105_20620 [QLP48986.1]
  HV105_01185 (BcsA) [QLP45444.1]
  HV105_20515 [QLP48966.1]
  HV105_01470 (ArnC) [QLP45497.1]
  HV105_00645 [QLP45346.1]
  HV105_06945 [QLP46501.1]
  HV105_00655 [QLP45348.1]
  HV105_20525 [QLP48968.1]
  HV105_00720 [QLP45361.1]
  HV105_20630 (fragment) [QLP48988.1]
  HV105_20635 [QLP48989.1]
  HV105_01125 (BcsA) [QLP45433.1]
  HV105_20640 [QLP48990.1]
GT4
  HV105_00665 [QLP45350.1]
  HV105_11885 [QLP47401.1]
  HV105_20520 [QLP48967.1]
  HV105_20625 [QLP48987.1]
  HV105_00660 [QLP45349.1]
  HV105_06935 [QLP46499.1]
  HV105_06940 [QLP46500.1]
GT4+GT2
  HV105_27375 [QLP50219.1]
GT5
  HV105_30275 (GlgA) [QLP51024.1]
  HV105_01735 (GlgA) [QLP45546.1]
GT9
  HV105_13160 [QLP47631.1]
  HV105_00670 (RfaQ) [QLP45351.1]
  HV105_00700 (RfaF) [QLP45357.1]
  HV105_00695 (RfaC) [QLP45356.1]
  HV105_00680 [QLP45353.1]
GT19
  HV105_06640 (LpxB) [QLP46451.1]
GT20
  HV105_19460 (OtsA) [QLP48781.1]
GT26
  HV105_28475 (RffM) [QLP50416.1]
GT28
  HV105_06105 (MurG) [QLP46348.1]
GT30
  HV105_00650 (WaaA) [QLP45347.1]
GT35
  HV105_30270 (GlgP) [QLP51023.1]
  HV105_01770 (MalP) [QLP45553.1]
  HV105_26385 (fragment) [QLP45225.1]
  HV105_01740 (GlgP) [QLP45547.1]
GT51
  HV105_01810 (MrcA) [QLP45561.1]
  HV105_22720 (PbpC) [QLP49374.1]
  HV105_03170 (MtgA) [QLP45811.1]
  HV105_06485 (MrcB) [QLP46420.1]
GT56
  HV105_28485 [QLP50418.1]
GT73
  HV105_00690 [QLP45355.1]
GT83
  HV105_01485 (ArnT) [QLP45500.1]
GT111+GT8
  HV105_20535 [QLP48970.1]
GT119
  HV105_06100 (FtsW) [QLP46347.1]
  HV105_09800 (MrdB) [QLP47021.1]
GT120
  HV105_28480 (WzyE) [QLP50417.1]
GT121
  HV105_00685 [QLP45354.1]
  HV105_22580 [QLP49346.1]
GT130
  HV105_20615 [QLP48985.1]
PL2
  HV105_12350 [QLP47483.1]
PL9
  HV105_28810 [QLP50471.1]
PL17
  HV105_19060 [QLP48702.1]
PL22
  HV105_24870 [QLP50756.1]
  HV105_24905 [QLP49774.1]
PL38
  HV105_19055 [QLP48701.1]
  HV105_19030 [QLP48697.1]
CE4
  HV105_12290 (PuuE) [QLP47473.1]
CE8
  HV105_15025 [QLP47978.1]
  HV105_10490 [QLP47144.1]
CE9
  HV105_03510 (NagA) [QLP45875.1]
  HV105_09960 (NagA) [QLP47046.1]
CE11
  HV105_06135 (LpxC) [QLP46354.1]
AA10+CBM73
  HV105_26700 (GbpA) [QLP50091.1]
CBM34+GH13
  HV105_07550 (MalZ) [QLP50570.1]
CBM41+CBM48+GH13
  HV105_06465 (PulA) [QLP46416.1]
CBM48+GH13
  HV105_30285 (GlgB) [QLP51026.1]
  HV105_26375 (GlgB) [QLP50037.1]
  HV105_08835 (GlgB) [QLP46846.1]
  HV105_15680 (TreZ) [QLP48103.1]
  HV105_01725 (GlgX) [QLP45544.1]
  HV105_01720 (GlgB) [QLP45543.1]
  HV105_15690 (GlgX) [QLP48105.1]
CBM50
  HV105_24130 (NlpD) [QLP49628.1]
  HV105_25240 [QLP49835.1]
  HV105_19350 (MepM) [QLP48759.1]
  HV105_15885 (LysM) [QLP48138.1]

This is Klebsiella michiganensis RHBSTW-00167.